Organism: Silvanigrella paludirubra. Proteins placed by automatic annotation (unreviewed entries).

Sub-pathway: XMP from IMP
Step 1 of 1: IMP dehydrogenase (EC 1.1.1.205). Genes: guaB (GCL60_07245, A0A6N6VRT3)
  IMP + NAD(+) + H2O = XMP + NADH + H(+) [RHEA:11708]

Pathway: XMP biosynthesis via de novo pathway (purine metabolism) in Silvanigrella paludirubra.
